Thyroglobulin with L-Tyrosine (Thyroglobulin, Tg, UniProt Q9JM94)

Organism: Rattus norvegicus

Function
Precursor of the iodinated thyroid hormones thyroxine (T4) and triiodothyronine (T3).

Reactions it takes part in
Thyroglobulin with L-Tyrosine + Iodide + Hydrogen peroxide => [thyroglobulin]-3-iodo-L-tyrosine + Water; catalysed by Thyroid peroxidase